NAIP: predicted functional interactions
Reactome functional interaction network. Organism: Homo sapiens.

NAIP has a predicted functional interaction (classifier score) with CASP9 (0.91), NLRC4 (0.97).